MapMan bin: Amino acid metabolism > biosynthesis > glutamate family > histidine > imidazoleglycerol-phosphate dehydratase
Species: Cucumis sativus L.
Database: MapMan bin assignment (PLAZA 5.0)
Identifier: 4.1.1.2.6
Parent bin: Amino acid metabolism > biosynthesis > glutamate family > histidine

Genes assigned to this bin (1):
- CsaV3_7G022530
